A KEGG organism pathway
Organism: Lacinutrix sp. Bg11-31 (Prokaryotes > Bacteria > Bacteroidota > Lacinutrix)
Projected from a reference pathway through KEGG orthologs, so not all of it need apply to this organism.

Reaction sequence 1
Step 1: Sulfate <=> Adenylyl sulfate. ATP + Sulfate <=> Diphosphate + Adenylyl sulfate (R00529, EC 2.7.7.4). Catalysed by sulfate adenylyltransferase subunit 1: CW733_13860, CW733_15785; sulfate adenylyltransferase subunit 2: CW733_13855, CW733_15780.
Step 2: Adenylyl sulfate => 3'-Phosphoadenylyl sulfate. ATP + Adenylyl sulfate <=> ADP + 3'-Phosphoadenylyl sulfate (R00509, EC 2.7.1.25). Catalysed by adenylylsulfate kinase: cysC (CW733_13850).
Step 3: 3'-Phosphoadenylyl sulfate => Sulfite. Thioredoxin + 3'-Phosphoadenylyl sulfate <=> Thioredoxin disulfide + Sulfite + Adenosine 3',5'-bisphosphate (R02021, EC 1.8.4.8). Catalysed by phosphoadenosine phosphosulfate reductase: CW733_15775.
Step 4: Sulfite <=> Hydrogen sulfide. Hydrogen sulfide + 3 NADP+ + 3 H2O <=> Sulfite + 3 NADPH + 3 H+ (R00858, EC 1.8.1.2). Catalysed by sulfite reductase (NADPH) flavoprotein alpha-component: CW733_12160. Alternatively: Hydrogen sulfide + 6 Oxidized ferredoxin + 3 H2O <=> Sulfite + 6 Reduced ferredoxin + 6 H+ (R00859, EC 1.8.7.1). Catalysed by sulfite reductase (ferredoxin): CW733_15790.

Further reactions
  L-Serine => O-Acetyl-L-serine. L-Serine + Acetyl-CoA <=> O-Acetyl-L-serine + CoA (R00586, EC 2.3.1.30). Catalysed by serine O-acetyltransferase: CW733_07970, CW733_15815.
  3'-Phosphoadenylyl sulfate => Adenylyl sulfate. 3'-Phosphoadenylyl sulfate + H2O <=> Adenylyl sulfate + Orthophosphate (R00508, EC 3.1.3.7). Catalysed by 3'(2'), 5'-bisphosphate nucleotidase: cysQ (CW733_13845); bifunctional oligoribonuclease and PAP phosphatase NrnA: CW733_01420.
  O-Succinyl-L-homoserine + Hydrogen sulfide => Succinate + L-Homocysteine. O-Succinyl-L-homoserine + Hydrogen sulfide <=> L-Homocysteine + Succinate (R01288, EC 2.5.1.-). Catalysed by O-succinylhomoserine sulfhydrylase: CW733_15735.
  Hydrogen sulfide => Polysulfide. n Hydrogen sulfide + n Quinone <=> Polysulfide + n Hydroquinone (R10152, EC 1.8.5.4). Catalysed by sulfide:quinone oxidoreductase: CW733_04495.
  Thiosulfate => Sulfite. Thiosulfate + Cyanide ion <=> Sulfite + Thiocyanate (R01931, EC 2.8.1.1). Catalysed by thiosulfate/3-mercaptopyruvate sulfurtransferase: CW733_05025; thiosulfate sulfurtransferase: CW733_15335, CW733_15740.

The pathway described above: Sulfur metabolism - Lacinutrix sp. Bg11-31
KEGG pathway laci00920
Class: Metabolism > Energy metabolism

Modules complete in this genome
  Assimilatory sulfate reduction, sulfate => H2S (M00176)
